# Protein homeostasis > ubiquitin-proteasome system > membrane-associated protein degradation > ER-associated protein degradation (ERAD) > delivery to proteasome > ubiquitin shuttling factor (RAD23)

Organism: Cenchrus purpureus
Source: MapMan bin assignment (PLAZA 5.0)

Genes assigned to this bin (6):
GWHGAORA015578, GWHGAORA036422, GWHGAORA008175, GWHGAORA064809, GWHGAORA064180, GWHGAORA002148

Identifier: 19.2.4.2.4.1
Parent bin: Protein homeostasis > ubiquitin-proteasome system > membrane-associated protein degradation > ER-associated protein degradation (ERAD) > delivery to proteasome
